# Two-component system - Acidithiobacillus ferriphilus
KEGG pathway afp02020
Organism: Acidithiobacillus ferriphilus (Prokaryotes > Bacteria > other Pseudomonadota > Acidithiobacillus)
Projected from a reference pathway through KEGG orthologs, so not all of it need apply to this organism.
Class: Environmental Information Processing > Signal transduction

Two-component signal transduction systems enable bacteria to sense, respond, and adapt to changes in their environment or in their intracellular state. Each two-component system consists of a sensor protein-histidine kinase (HK) and a response regulator (RR). In the prototypical two-component pathway, the sensor HK phosphorylates its own conserved His residue in response to a signal(s) in the environment. Subsequently, the phosphoryl group of HK is transferred onto a specific Asp residue on the RR. The activated RR can then effect changes in cellular physiology, often by regulating gene expression. Two-component pathways thus often enable cells to sense and respond to stimuli by inducing changes in transcription.

## Interactions and regulation (reference wiring, genes placed by orthology)
- Key: -> activation, -| inhibition, => induced expression, =| repressed expression, --- binding, -+- dissociation, ..> indirect effect, -/- lost interaction, ... state change.
- Orthophosphate is linked to phoR (relation type not given)
- phoR -> phoB/K1Y48_04130 [phoB]/K1Y48_10150 [phoB] (phosphorylation)
- Potassium cation is linked to K1Y48_01455 [envZ]/K1Y48_03555 [envZ]/K1Y48_04555 [envZ] (relation type not given)
- K1Y48_01455 [envZ]/K1Y48_03555 [envZ]/K1Y48_04555 [envZ] -> K1Y48_01460 [ompR]/K1Y48_03560 [ompR]/K1Y48_04560 [ompR] (phosphorylation)
- Copper is linked to K1Y48_10095 [cusS] (relation type not given)
- K1Y48_10095 [cusS] -> K1Y48_10100 [cusR] (phosphorylation)
- K1Y48_10100 [cusR] => K1Y48_08310 [cusC]/K1Y48_10065 [cusC]; K1Y48_08290 [cusF]/K1Y48_10050 [cusF]; K1Y48_08305 [cusB]/K1Y48_10060 [cusB]; K1Y48_08300 [cusA]/K1Y48_10055 [cusA]
- Potassium cation -> K1Y48_01350 [kdpD]
- K1Y48_01350 [kdpD] -> K1Y48_01345 [kdpE] (phosphorylation)
- K1Y48_01345 [kdpE] => kdpA; kdpB; kdpC
- glnD -> K1Y48_02565 [glnB]
- K1Y48_02565 [glnB] -> K1Y48_03385 [glnL]
- K1Y48_03385 [glnL] -> ntrC/K1Y48_05270 [glnG] (phosphorylation)
- ntrC/K1Y48_05270 [glnG] => glnA/glnT
- Nitrogen is linked to K1Y48_03385 [glnL] and K1Y48_04690 [ntrY] (relation type not given)
- K1Y48_04690 [ntrY] -> K1Y48_04685 [ntrX] (phosphorylation)
- K1Y48_04685 [ntrX] => nifA
- K1Y48_07140 [pilS] -> the complex of K1Y48_07145 [pilR] + K1Y48_06925 [rpoN] (phosphorylation)
- the complex of K1Y48_07145 [pilR] + K1Y48_06925 [rpoN] => K1Y48_11930 [pilA]
- K1Y48_02385 [glrK]/K1Y48_06980 [glrK] -> the complex of K1Y48_02395 [glrR]/K1Y48_06990 [glrR] + K1Y48_06925 [rpoN] (phosphorylation)
- the complex of K1Y48_05485 [cheA] + K1Y48_00615 [mcp]/K1Y48_05510 [mcp] -> K1Y48_05475 [cheY]; K1Y48_05505 [cheV] (phosphorylation)
- cis-11-Methyl-2-dodecenoic acid/12-Methyltetradecanoic acid is linked to K1Y48_11895 [rpfC] (relation type not given)
- K1Y48_11895 [rpfC] -> K1Y48_11890 [rpfG] (phosphorylation)
- K1Y48_11895 [rpfC] -+- K1Y48_11900 [rpfF]
- K1Y48_11890 [rpfG] ..> K1Y48_06925 [rpoN]
- K1Y48_10700 [regB] -> K1Y48_10695 [regA] (phosphorylation)
- K1Y48_10695 [regA] => nifA; petA; K1Y48_02650 [CYTB]/K1Y48_04890 [CYTB]; K1Y48_02655 [CYC1]/K1Y48_04895 [CYC1]

## Genes
- phoR (K1Y48_00435): phosphate regulon sensor histidine kinase PhoR [K07636; EC 2.7.13.3]
- phoB (K1Y48_00440): phosphate regulon transcriptional regulator PhoB [K07657]
- K1Y48_04130: response regulator transcription factor [K07657]
- K1Y48_10150: response regulator transcription factor [K07657]
- pstS (K1Y48_12085): phosphate ABC transporter substrate-binding protein PstS [K02040]
- K1Y48_01455: two-component sensor histidine kinase [K07638; EC 2.7.13.3]
- K1Y48_03555: HAMP domain-containing protein [K07638; EC 2.7.13.3]
- K1Y48_04555: HAMP domain-containing protein [K07638; EC 2.7.13.3]
- K1Y48_01460: response regulator [K07659]
- K1Y48_03560: response regulator [K07659]
- K1Y48_04560: response regulator [K07659]
- K1Y48_03160: Do family serine endopeptidase [K04771; EC 3.4.21.107]
- K1Y48_11055: DegQ family serine endoprotease [K04771; EC 3.4.21.107]
- K1Y48_03580: efflux RND transporter periplasmic adaptor subunit [K07799]
- K1Y48_03585: efflux RND transporter permease subunit [K07788]
- K1Y48_10095: heavy metal sensor histidine kinase [K07644; EC 2.7.13.3]
- K1Y48_10100: heavy metal response regulator transcription factor [K07665]
- K1Y48_08310: TolC family protein [K07796]
- K1Y48_10065: TolC family protein [K07796]
- K1Y48_08290: copper-binding protein [K07810]
- K1Y48_10050: copper-binding protein [K07810]
- K1Y48_08305: efflux RND transporter periplasmic adaptor subunit [K07798]
- K1Y48_10060: efflux RND transporter periplasmic adaptor subunit [K07798]
- K1Y48_08300: CusA/CzcA family heavy metal efflux RND transporter [K07787]
- K1Y48_10055: CusA/CzcA family heavy metal efflux RND transporter [K07787]
- K1Y48_05350: flagellar protein FlaB [K02406]
- K1Y48_05405: sigma-70 family RNA polymerase sigma factor [K02405]
- K1Y48_05465: flagellar motor protein [K02556]
- K1Y48_01350: sensor histidine kinase KdpD [K07646; EC 2.7.13.3]
- K1Y48_01345: response regulator transcription factor [K07667]
- kdpA (K1Y48_01360): potassium-transporting ATPase subunit KdpA [K01546]
- kdpB (K1Y48_01365): potassium-transporting ATPase subunit KdpB [K01547; EC 7.2.2.6]
- kdpC (K1Y48_01370): potassium-transporting ATPase subunit KdpC [K01548]
- dnaA (K1Y48_04850): chromosomal replication initiator protein DnaA [K02313]
- K1Y48_02335: peptidase M15 [K08641; EC 3.4.13.22]
- K1Y48_11200: fatty acid desaturase [K10255; EC 1.14.19.23, 1.14.19.45]
- K1Y48_03270: pilus assembly protein [K02651]
- K1Y48_03295: hypothetical protein [K02651]
- cpaB (K1Y48_03300): Flp pilus assembly protein CpaB [K02279]
- K1Y48_03305: pilus assembly protein N-terminal domain-containing protein [K02280]
- K1Y48_03310: CpaF family protein [K02283; EC 7.4.2.8]
- K1Y48_03255: type II secretion system F family protein [K12510]
- K1Y48_03250: type II secretion system F family protein [K12511]
- glnD (K1Y48_10765): [protein-PII] uridylyltransferase [K00990; EC 2.7.7.59]
- K1Y48_02565: P-II family nitrogen regulator [K04751]
- K1Y48_03385: PAS domain-containing protein [K07708; EC 2.7.13.3]
- ntrC (K1Y48_03380): nitrogen regulation protein NR(I) [K07712]
- K1Y48_05270: sigma-54 dependent transcriptional regulator [K07712]
- glnA (K1Y48_02315): glutamate--ammonia ligase [K01915; EC 6.3.1.2]
- glnT (K1Y48_09870): type III glutamate--ammonia ligase [K01915; EC 6.3.1.2]
- K1Y48_04690: HAMP domain-containing protein [K13598; EC 2.7.13.3]
- K1Y48_04685: sigma-54 dependent transcriptional regulator [K13599]
- nifA (K1Y48_11495): nif-specific transcriptional activator NifA [K02584]
- K1Y48_07140: histidine kinase [K02668; EC 2.7.13.3]
- K1Y48_07145: sigma-54 dependent transcriptional regulator [K02667]
- K1Y48_06925: RNA polymerase factor sigma-54 [K03092]
- K1Y48_11930: prepilin-type N-terminal cleavage/methylation domain-containing protein [K02650]
- K1Y48_02385: HAMP domain-containing histidine kinase [K07711; EC 2.7.13.3]
- K1Y48_06980: HAMP domain-containing protein [K07711; EC 2.7.13.3]
- K1Y48_02395: sigma-54 dependent transcriptional regulator [K07715]
- K1Y48_06990: sigma 54-interacting transcriptional regulator [K07715]
- K1Y48_08295: cytochrome b/b6 domain-containing protein [K03620]
- K1Y48_12060: cytochrome b/b6 domain-containing protein [K03620]
- K1Y48_00615: hypothetical protein [K03406]
- K1Y48_05510: methyl-accepting chemotaxis protein [K03406]
- K1Y48_05485: chemotaxis protein CheA [K03407; EC 2.7.13.3]
- K1Y48_05475: response regulator [K03413]
- K1Y48_05505: chemotaxis protein [K03415]
- K1Y48_03805: response regulator [K11443]
- K1Y48_11895: response regulator [K10715; EC 2.7.13.3]
- K1Y48_11890: HD domain-containing protein [K13815]
- K1Y48_11900: crotonase/enoyl-CoA hydratase family protein [K13816]
- K1Y48_10700: sensor histidine kinase [K15011; EC 2.7.13.3]
- K1Y48_10695: response regulator [K15012]
- petA (K1Y48_02645): ubiquinol-cytochrome c reductase iron-sulfur subunit [K00411; EC 7.1.1.8]
- petA (K1Y48_04885): ubiquinol-cytochrome c reductase iron-sulfur subunit [K00411; EC 7.1.1.8]
- K1Y48_02650: cytochrome b N-terminal domain-containing protein [K00412]
- K1Y48_04890: cytochrome b N-terminal domain-containing protein [K00412]
- K1Y48_02655: cytochrome c1 [K00413]
- K1Y48_04895: cytochrome c1 [K00413]
- K1Y48_03575: TolC family protein [K12340]
- K1Y48_09290: TolC family protein [K12340]
- K1Y48_09695: TolC family outer membrane protein [K12340]
- K1Y48_08115: polysaccharide export protein [K01991]
